MapMan bin: Cell cycle organisation > DNA replication > elongation > DNA-tracking platform > PCNA sliding clamp loader complex > component RFC5
Species: Lonicera japonica
Database: MapMan bin assignment (PLAZA 5.0)
Identifier: 13.2.3.4.2.5
Parent bin: Cell cycle organisation > DNA replication > elongation > DNA-tracking platform > PCNA sliding clamp loader complex

Genes assigned to this bin (1):
- Lj4A633G16
